A KEGG organism pathway
Organism: Paenimyroides aestuarii (Prokaryotes > Bacteria > Bacteroidota > Paenimyroides)
Derived from the reference map by orthology, which does not show that the pathway is active here.

[Interactions and regulation (reference wiring, genes placed by orthology)]
- NPX36_08845 [MMAB] activates Cob(II)alamin by binding.
- Cobamide coenzyme activates scpA/NPX36_00540 [MUT].
- Cobamide coenzyme binds meaB.
- meaB binds scpA/NPX36_00540 [MUT].

[Genes]
- NPX36_08845: cob(I)yrinic acid a,c-diamide adenosyltransferase [K00798; EC 2.5.1.17]
- meaB (NPX36_12810): methylmalonyl Co-A mutase-associated GTPase MeaB [K07588; EC 3.6.5.-]
- NPX36_00540: methylmalonyl-CoA mutase subunit beta [K01847; EC 5.4.99.2]
- scpA (NPX36_00555): methylmalonyl-CoA mutase [K01847; EC 5.4.99.2]

The pathway described above: Cobalamin transport and metabolism - Paenimyroides aestuarii
KEGG pathway paae04980
Class: Organismal Systems > Digestive system
